Mild drought

Organism: Dioscorea rotundata
Source: Plant Reactome R-DRO-9928970

Inferred computationally, by protein orthology, from the curated rice pathway; names of forms and residue numbers follow that pathway's proteins.

Parent pathway: Flowering under drought stress
Sub-pathways:
- Drought escape (DE) via ABA-dependent pathway
- Drought escape (DE) via ABA-independent pathway

Members (sub-pathways included) (4): LOC120262991, LOC120264853, LOC120273535, LOC120283435